MapMan bin: Chromatin organisation > nucleosome remodeling > SWR1 chromatin remodeling complex > SWR1/NuA4-complexes shared module > component YAF9
Species: Prasinoderma coloniale
Database: MapMan bin assignment (PLAZA 5.0)
Identifier: 12.4.4.7.2
Parent bin: Chromatin organisation > nucleosome remodeling > SWR1 chromatin remodeling complex > SWR1/NuA4-complexes shared module

Genes assigned to this bin (1):
- PRCOL_00005988
